Purine nucleoside salvage in Cellulosimicrobium protaetiae

Class: Purine metabolism. Proteins placed by automatic annotation (unreviewed entries).

Member: purine-nucleoside phosphorylase (EC 2.4.2.1). Genes: FIC82_014980 (A0A6M5UJM8)
  a purine 2'-deoxy-D-ribonucleoside + phosphate = a purine nucleobase + 2-deoxy-alpha-D-ribose 1-phosphate [RHEA:36431]
